Organism: Nocardia coubleae. Proteins placed by automatic annotation (unreviewed entries).

Sub-pathway: pyridoxine 5'-phosphate from D-erythrose 4-phosphate
Step 3 of 5: phosphoserine transaminase (EC 2.6.1.52). Genes: serC (HGA10_16375, A0A846W8Y1)
  4-(phosphooxy)-L-threonine + 2-oxoglutarate = (R)-3-hydroxy-2-oxo-4-phosphooxybutanoate + L-glutamate [RHEA:16573]
  O-phospho-L-serine + 2-oxoglutarate = 3-phosphooxypyruvate + L-glutamate [RHEA:14329]

Pathway: pyridoxine 5'-phosphate biosynthesis (cofactor biosynthesis) in Nocardia coubleae.
